Citric Acid Cycle in Novispirillum itersonii subsp itersonii ATCC 12639
Subsystem of EMBL GEMs Novispirillum itersonii subsp itersonii ATCC 12639, a genome-scale metabolic model of Novispirillum itersonii subsp itersonii ATCC 12639. It holds 11 reactions and 14 genes.
The model file names no subsystems; reactions are grouped by the subsystem or pathway that their identifiers have in BiGG, VMH, KEGG or MetaCyc, so a group may be only a fragment of its pathway.

1. Oxoglutarate dehydrogenase (dihydrolipoamide S-succinyltransferase), EC 2.3.1.61
   CoA + S Succinyldihydrolipoamide → Succinyl-CoA + Dihydrolipoamide  (cytosol)
   Genes: WP_026345208.1

2. Succinyl-CoA synthetase (ADP-forming), EC 6.2.1.5
   ATP + CoA + Succinate ⇌ ADP + Phosphate + Succinyl-CoA  (cytosol)
   Genes: WP_019645134.1 and WP_019645135.1

3. Fumarate reductase
   Fumarate + Menaquinol 8 → Menaquinone 8 + Succinate  (cytosol)
   Genes: WP_019643588.1 and WP_019643589.1 and WP_019643590.1 and WP_019643591.1

4. Fumarate reductase, EC 1.3.99.1
   2-Demethylmenaquinol 8 + Fumarate → 2-Demethylmenaquinone 8 + Succinate  (cytosol)
   Genes: WP_019643588.1 and WP_019643589.1 and WP_019643590.1 and WP_019643591.1

5. Fumarase, EC 4.2.1.2
   Fumarate + H2O ⇌ L-Malate  (cytosol)
   Genes: WP_019644842.1

6. Malate dehydrogenase, EC 1.1.1.37
   L-Malate + NAD+ ⇌ H+ + NADH + Oxaloacetate  (cytosol)
   Genes: WP_019645095.1 or WP_019645133.1

7. Citrate synthase, EC 2.3.3.3
   Acetyl-CoA + H2O + Oxaloacetate → Citrate + CoA + H+  (cytosol)
   Genes: WP_019643653.1

8. Aconitase, EC 4.2.1.3
   Citrate ⇌ Isocitrate  (cytosol)
   Genes: WP_019645036.1 or WP_019645615.1

9. Aconitase (half-reaction B, Isocitrate hydro-lyase), EC 4.2.1.3
   Cis-Aconitate + H2O ⇌ Isocitrate  (cytosol)
   Genes: WP_019645036.1 or WP_019645615.1

10. Isocitrate dehydrogenase (NADP), EC 1.1.1.42
   Isocitrate + NADP+ ⇌ 2-Oxoglutarate + CO2 + NADPH  (cytosol)
   Genes: WP_019645643.1

11. Aconitase (half-reaction A, Citrate hydro-lyase), EC 4.2.1.3
   Citrate ⇌ Cis-Aconitate + H2O  (cytosol)
   Genes: WP_019645036.1 or WP_019645615.1

Genes: WP_019645036.1, WP_019645615.1, WP_026345208.1, WP_019643653.1, WP_019643588.1, WP_019643589.1, WP_019643590.1, WP_019643591.1, WP_019644842.1, WP_019645643.1, WP_019645095.1, WP_019645133.1, WP_019645134.1, WP_019645135.1